Inositol phosphate metabolism - Meyerozyma guilliermondii
KEGG pathway pgu00562
Organism: Meyerozyma guilliermondii (Eukaryotes > Fungi > Ascomycetes > Pichiomycetes)
Derived from the reference map by orthology, which does not show that the pathway is active here.
Class: Metabolism > Carbohydrate metabolism

[Inositol phosphate metabolism, PI=> PIP2 => Ins(1,4,5)P3 => Ins(1,3,4,5)P4 (module M00130, partly present)]
1) 1-Phosphatidyl-D-myo-inositol => 1-Phosphatidyl-1D-myo-inositol 4-phosphate. ATP + 1-Phosphatidyl-D-myo-inositol <=> ADP + 1-Phosphatidyl-1D-myo-inositol 4-phosphate (R03361, EC 2.7.1.67). Catalysed by phosphatidylinositol 4-kinase A: PGUG_03472; phosphatidylinositol 4-kinase type 2: PGUG_05556; phosphatidylinositol 4-kinase B: PGUG_03404.
2) 1-Phosphatidyl-1D-myo-inositol 4-phosphate => 1-Phosphatidyl-D-myo-inositol 4,5-bisphosphate. ATP + 1-Phosphatidyl-1D-myo-inositol 4-phosphate <=> ADP + 1-Phosphatidyl-D-myo-inositol 4,5-bisphosphate (R03469, EC 2.7.1.68). Catalysed by 1-phosphatidylinositol-4-phosphate 5-kinase: PGUG_03452.
3) 1-Phosphatidyl-D-myo-inositol 4,5-bisphosphate => D-myo-Inositol 1,4,5-trisphosphate. 1-Phosphatidyl-D-myo-inositol 4,5-bisphosphate + H2O <=> D-myo-Inositol 1,4,5-trisphosphate + 1,2-Diacyl-sn-glycerol (R03435, EC 3.1.4.11). Catalysed by phosphatidylinositol phospholipase C, delta: PGUG_00206.
4) D-myo-Inositol 1,4,5-trisphosphate => 1D-myo-Inositol 1,3,4,5-tetrakisphosphate. Reaction R03433. No gene is listed for this step.

[Further reactions]
* 1D-myo-Inositol 1,3,4,6-tetrakisphosphate => 1D-myo-Inositol 1,3,4,5,6-pentakisphosphate. ATP + 1D-myo-Inositol 1,3,4,6-tetrakisphosphate <=> ADP + 1D-myo-Inositol 1,3,4,5,6-pentakisphosphate (R03478, EC 2.7.1.140). Catalysed by inositol-polyphosphate multikinase: PGUG_02125.
* 1D-myo-Inositol 1,3,4,5,6-pentakisphosphate => Phytic acid. Phytic acid + ADP <=> 1D-myo-Inositol 1,3,4,5,6-pentakisphosphate + ATP (R05202, EC 2.7.1.158). Catalysed by inositol-pentakisphosphate 2-kinase: PGUG_04568.
* 1-Phosphatidyl-D-myo-inositol => Inositol 1-phosphate. 1-Phosphatidyl-D-myo-inositol + H2O <=> Inositol 1-phosphate + 1,2-Diacyl-sn-glycerol (R03332, EC 3.1.4.11, 4.6.1.13). Catalysed by 1-phosphatidylinositol phosphodiesterase: PGUG_02986; phosphatidylinositol phospholipase C, delta: PGUG_00206.
* 3-Oxopropanoate => Acetyl-CoA. 3-Oxopropanoate + CoA + NAD+ <=> Acetyl-CoA + CO2 + NADH + H+ (R00705, EC 1.2.1.18, 1.2.1.27). Catalysed by malonate-semialdehyde dehydrogenase (acetylating) / methylmalonate-semialdehyde dehydrogenase: PGUG_05360.
* 3-Oxopropanoate => Acetyl-CoA. 3-Oxopropanoate + CoA + NADP+ <=> Acetyl-CoA + CO2 + NADPH + H+ (R00706, EC 1.2.1.18). Catalysed by malonate-semialdehyde dehydrogenase (acetylating) / methylmalonate-semialdehyde dehydrogenase: PGUG_05360.
* Glycerone phosphate => D-Glyceraldehyde 3-phosphate. D-Glyceraldehyde 3-phosphate <=> Glycerone phosphate (R01015, EC 5.3.1.1). Catalysed by triosephosphate isomerase (TIM): PGUG_01405.
* myo-Inositol => 1-Phosphatidyl-D-myo-inositol. CDP-diacylglycerol + myo-Inositol <=> CMP + 1-Phosphatidyl-D-myo-inositol (R01802, EC 2.7.8.11). Catalysed by CDP-diacylglycerol--inositol 3-phosphatidyltransferase: PGUG_04166.
* 1-Phosphatidyl-D-myo-inositol => 1-Phosphatidyl-1D-myo-inositol 3-phosphate. ATP + 1-Phosphatidyl-D-myo-inositol <=> ADP + 1-Phosphatidyl-1D-myo-inositol 3-phosphate (R03362, EC 2.7.1.137). Catalysed by phosphatidylinositol 3-kinase: PGUG_04357.
* 1-Phosphatidyl-1D-myo-inositol 3-phosphate => 1-Phosphatidyl-D-myo-inositol. 1-Phosphatidyl-1D-myo-inositol 3-phosphate + H2O <=> 1-Phosphatidyl-D-myo-inositol + Orthophosphate (R03363, EC 3.1.3.67). Catalysed by phosphatidylinositol-3,4,5-trisphosphate 3-phosphatase and dual-specificity protein phosphatase PTEN: PGUG_00790.
* Phosphatidylinositol-3,4,5-trisphosphate => 1-Phosphatidyl-D-myo-inositol 4,5-bisphosphate. Phosphatidylinositol-3,4,5-trisphosphate + H2O <=> 1-Phosphatidyl-D-myo-inositol 4,5-bisphosphate + Orthophosphate (R04513, EC 3.1.3.67). Catalysed by phosphatidylinositol-3,4,5-trisphosphate 3-phosphatase and dual-specificity protein phosphatase PTEN: PGUG_00790.
* 1-Phosphatidyl-D-myo-inositol 4,5-bisphosphate => 1-Phosphatidyl-1D-myo-inositol 4-phosphate. 1-Phosphatidyl-D-myo-inositol 4,5-bisphosphate + H2O <=> 1-Phosphatidyl-1D-myo-inositol 4-phosphate + Orthophosphate (R04404, EC 3.1.3.36). Catalysed by synaptojanin: PGUG_00153, PGUG_01799.
* 1-Phosphatidyl-1D-myo-inositol 3-phosphate => 1-Phosphatidyl-1D-myo-inositol 3,5-bisphosphate. ATP + 1-Phosphatidyl-1D-myo-inositol 3-phosphate <=> ADP + 1-Phosphatidyl-1D-myo-inositol 3,5-bisphosphate (R05802, EC 2.7.1.150). Catalysed by 1-phosphatidylinositol-3-phosphate 5-kinase: PGUG_02720.
* 1-Phosphatidyl-1D-myo-inositol 3,5-bisphosphate => 1-Phosphatidyl-1D-myo-inositol 5-phosphate. 1-Phosphatidyl-1D-myo-inositol 3,5-bisphosphate + H2O <=> 1-Phosphatidyl-1D-myo-inositol 5-phosphate + Orthophosphate (R10928, EC 3.1.3.95). Catalysed by myotubularin-related protein 6/7/8: PGUG_01706.
* Phosphatidylinositol-3,4,5-trisphosphate => 1-Phosphatidyl-1D-myo-inositol 3,4-bisphosphate. Phosphatidylinositol-3,4,5-trisphosphate + H2O <=> 1-Phosphatidyl-1D-myo-inositol 3,4-bisphosphate + Orthophosphate (R09827, EC 3.1.3.36). Catalysed by synaptojanin: PGUG_00153, PGUG_01799.
* 1-Phosphatidyl-1D-myo-inositol 3,5-bisphosphate => 1-Phosphatidyl-1D-myo-inositol 3-phosphate. 1-Phosphatidyl-1D-myo-inositol 3,5-bisphosphate + H2O <=> 1-Phosphatidyl-1D-myo-inositol 3-phosphate + Orthophosphate (R12124, EC 3.1.3.-). Catalysed by phosphatidylinositol 3,5-bisphosphate 5-phosphatase: PGUG_05082.
* 1-Phosphatidyl-1D-myo-inositol 4-phosphate => 1-Phosphatidyl-D-myo-inositol. 1-Phosphatidyl-1D-myo-inositol 4-phosphate + H2O <=> 1-Phosphatidyl-D-myo-inositol + Orthophosphate (R11680, EC 3.1.3.-). Catalysed by phosphatidylinositol 4-phosphatase: PGUG_01767.
* D-myo-Inositol 1,4,5-trisphosphate => 1D-myo-Inositol 1,4,5,6-tetrakisphosphate. ATP + D-myo-Inositol 1,4,5-trisphosphate <=> ADP + 1D-myo-Inositol 1,4,5,6-tetrakisphosphate (R05800, EC 2.7.1.151). Catalysed by inositol-polyphosphate multikinase: PGUG_02125.
* 1D-myo-Inositol 1,4,5,6-tetrakisphosphate => 1D-myo-Inositol 1,3,4,5,6-pentakisphosphate. ATP + 1D-myo-Inositol 1,4,5,6-tetrakisphosphate <=> ADP + 1D-myo-Inositol 1,3,4,5,6-pentakisphosphate (R05801, EC 2.7.1.151). Catalysed by inositol-polyphosphate multikinase: PGUG_02125.
* D-Glucose 6-phosphate <=> 1D-myo-Inositol 3-phosphate (R07324, EC 5.5.1.4). Catalysed by myo-inositol-1-phosphate synthase: PGUG_02894.
